MapMan bin: Cell cycle organisation > mitosis and meiosis > metaphase to anaphase transition > Anaphase-Promoting Complex/Cyclosome (APC/C)-dependent ubiquitination > APC/C E3 ubiquitin protein ligase complex > platform subcomplex > component APC4
Species: Oryza sativa Kitaake
Database: MapMan bin assignment (PLAZA 5.0)
Identifier: 13.3.3.1.1.1.2
Parent bin: Cell cycle organisation > mitosis and meiosis > metaphase to anaphase transition > Anaphase-Promoting Complex/Cyclosome (APC/C)-dependent ubiquitination > APC/C E3 ubiquitin protein ligase complex > platform subcomplex

Genes assigned to this bin (1):
- OsKitaake02g360200
